Pathway: Bacterial chemotaxis - Gloeocapsopsis dulcis
KEGG pathway gdu02030
Organism: Gloeocapsopsis dulcis (Prokaryotes > Bacteria > Cyanobacteriota > Gloeocapsopsis)
Projected from a reference pathway through KEGG orthologs, so not all of it need apply to this organism.
Class: Cellular Processes > Cell motility

Genes:
  P0S91_13785: chemotaxis protein CheW [K03408]
  P0S91_07890: chemotaxis protein CheB [K03412; EC 3.1.1.61, 3.5.1.44]
  P0S91_13745: chemotaxis protein CheB [K03412; EC 3.1.1.61, 3.5.1.44]
  P0S91_22030: chemotaxis protein CheB [K03412; EC 3.1.1.61, 3.5.1.44]
  P0S91_13750: CheR family methyltransferase [K13924; EC 2.1.1.80, 3.1.1.61]
  P0S91_22820: CheR family methyltransferase [K13924; EC 2.1.1.80, 3.1.1.61]
